Pathway: Folate biosynthesis - Humulus lupulus (common hop)
KEGG pathway hlp00790
Organism: Humulus lupulus (common hop) (Eukaryotes > Plants > Eudicots > Hemp family)
Projected from a reference pathway through KEGG orthologs, so not all of it need apply to this organism.
Only part of this genome's gene assignments is listed here.
Class: Metabolism > Metabolism of cofactors and vitamins

[Molybdenum cofactor biosynthesis, GTP => molybdenum cofactor (module M00880, complete in this genome)]
(1) GTP => (8S)-3',8-Cyclo-7,8-dihydroguanosine 5'-triphosphate. GTP + S-Adenosyl-L-methionine + Reduced acceptor <=> (8S)-3',8-Cyclo-7,8-dihydroguanosine 5'-triphosphate + 5'-Deoxyadenosine + L-Methionine + Acceptor (R09394, EC 4.1.99.22). Catalysed by GTP 3',8-cyclase: 133831688.
(2) (8S)-3',8-Cyclo-7,8-dihydroguanosine 5'-triphosphate => Precursor Z. (8S)-3',8-Cyclo-7,8-dihydroguanosine 5'-triphosphate + H2O <=> Precursor Z + Diphosphate (R11372, EC 4.6.1.17). Catalysed by cyclic pyranopterin monophosphate synthase: 133797491.
(3) Precursor Z => Molybdopterin. Precursor Z + 2 Thiocarboxy-[sulfur-carrier protein] <=> Molybdopterin + 2 Sulfur-carrier protein (R09395, EC 2.8.1.12). Catalysed by molybdopterin synthase catalytic subunit: 133788759.
(4) Molybdopterin => Adenylated molybdopterin. ATP + Molybdopterin <=> Diphosphate + Adenylated molybdopterin (R09726, EC 2.7.7.75). Catalysed by gephyrin: 133788780.
(5) Adenylated molybdopterin => Molybdoenzyme molybdenum cofactor. Adenylated molybdopterin + Molybdate <=> Molybdoenzyme molybdenum cofactor + AMP + H2O (R09735, EC 2.10.1.1). Catalysed by gephyrin: 133788780.

[Tetrahydrofolate biosynthesis, GTP => THF (module M00126, partly present)]
(1) GTP => Formamidopyrimidine nucleoside triphosphate. GTP + H2O <=> Formamidopyrimidine nucleoside triphosphate (R00428, EC 3.5.4.16). Catalysed by GTP cyclohydrolase IA: 133782320.
(2) Formamidopyrimidine nucleoside triphosphate => 2,5-Diaminopyrimidine nucleoside triphosphate. Formamidopyrimidine nucleoside triphosphate + H2O <=> 2,5-Diaminopyrimidine nucleoside triphosphate + Formate (R05046, EC 3.5.4.16). Catalysed by GTP cyclohydrolase IA: 133782320.
(3) 2,5-Diaminopyrimidine nucleoside triphosphate <=> 2,5-Diamino-6-(5'-triphosphoryl-3',4'-trihydroxy-2'-oxopentyl)-amino-4-oxopyrimidine (R05048, EC 3.5.4.16). Catalysed by GTP cyclohydrolase IA: 133782320.
(4) 2,5-Diamino-6-(5'-triphosphoryl-3',4'-trihydroxy-2'-oxopentyl)-amino-4-oxopyrimidine => 7,8-Dihydroneopterin 3'-triphosphate. 7,8-Dihydroneopterin 3'-triphosphate + H2O <=> 2,5-Diamino-6-(5'-triphosphoryl-3',4'-trihydroxy-2'-oxopentyl)-amino-4-oxopyrimidine (R04639, EC 3.5.4.16). Catalysed by GTP cyclohydrolase IA: 133782320.
(5) 7,8-Dihydroneopterin 3'-triphosphate => Dihydroneopterin phosphate. Reaction R04638.
(6) Dihydroneopterin phosphate => 7,8-Dihydroneopterin. Reaction R04621.
* Alternative to steps 5-6: 7,8-Dihydroneopterin 3'-triphosphate => 7,8-Dihydroneopterin. 7,8-Dihydroneopterin 3'-triphosphate + 3 H2O <=> 7,8-Dihydroneopterin + 3 Orthophosphate (R04620, EC 3.1.3.1). Catalysed by alkaline phosphatase D: 133805295.
(7) 7,8-Dihydroneopterin => 6-(Hydroxymethyl)-7,8-dihydropterin. 7,8-Dihydroneopterin <=> Glycolaldehyde + 6-(Hydroxymethyl)-7,8-dihydropterin (R03504, EC 4.1.2.25). Catalysed by 7,8-dihydroneopterin aldolase/epimerase/oxygenase: 133823557.
(8) 6-(Hydroxymethyl)-7,8-dihydropterin => 6-Hydroxymethyl-7,8-dihydropterin diphosphate. ATP + 6-(Hydroxymethyl)-7,8-dihydropterin <=> AMP + 6-Hydroxymethyl-7,8-dihydropterin diphosphate (R03503, EC 2.7.6.3). Catalysed by 2-amino-4-hydroxy-6-hydroxymethyldihydropteridine diphosphokinase / dihydropteroate synthase: 133822943.
(9) From the product of step 7: 6-(Hydroxymethyl)-7,8-dihydropterin => Dihydropteroate. 6-(Hydroxymethyl)-7,8-dihydropterin + 4-Aminobenzoate <=> Dihydropteroate + H2O (R03066, EC 2.5.1.15). Catalysed by 2-amino-4-hydroxy-6-hydroxymethyldihydropteridine diphosphokinase / dihydropteroate synthase: 133822943.
(10) From the product of step 8: 6-Hydroxymethyl-7,8-dihydropterin diphosphate => Dihydropteroate. 6-Hydroxymethyl-7,8-dihydropterin diphosphate + 4-Aminobenzoate <=> Diphosphate + Dihydropteroate (R03067, EC 2.5.1.15). Catalysed by 2-amino-4-hydroxy-6-hydroxymethyldihydropteridine diphosphokinase / dihydropteroate synthase: 133822943.
(11) Dihydropteroate => Dihydrofolate. ATP + Dihydropteroate + L-Glutamate <=> ADP + Orthophosphate + Dihydrofolate (R02237, EC 6.3.2.12). Catalysed by dihydrofolate synthase: 133834589.
(12) Dihydrofolate <=> Tetrahydrofolate. Reaction R00936 or R00939.

[Further reactions]
* 7,8-Dihydroneopterin => 7,8-Dihydroxanthopterin. 7,8-Dihydroneopterin + Oxygen <=> 7,8-Dihydroxanthopterin + Formate + Glycolaldehyde (R11037, EC 1.13.11.81). Catalysed by 7,8-dihydroneopterin aldolase/epimerase/oxygenase: 133823557.
* 7,8-Dihydroneopterin <=> 7,8-Dihydromonapterin (R11073, EC 5.1.99.8). Catalysed by 7,8-dihydroneopterin aldolase/epimerase/oxygenase: 133823557.
* 4a-Hydroxytetrahydrobiopterin => Dihydrobiopterin. 4a-Hydroxytetrahydrobiopterin <=> Dihydrobiopterin + H2O (R04734, EC 4.2.1.96). Catalysed by 4a-hydroxytetrahydrobiopterin dehydratase: 133801025.
* Molybdoenzyme molybdenum cofactor => Thio-molybdenum cofactor. Molybdoenzyme molybdenum cofactor + L-Cysteine + Reduced acceptor + H+ <=> Thio-molybdenum cofactor + L-Alanine + H2O + Acceptor (R11583, EC 2.8.1.9). Catalysed by molybdenum cofactor sulfurtransferase: 133829962.
* Chorismate => 4-Amino-4-deoxychorismate. Chorismate + L-Glutamine <=> 4-Amino-4-deoxychorismate + L-Glutamate (R01716, EC 2.6.1.85). Catalysed by para-aminobenzoate synthetase: 133805971.
* 4-Amino-4-deoxychorismate => 4-Aminobenzoate. 4-Amino-4-deoxychorismate <=> 4-Aminobenzoate + Pyruvate (R05553, EC 4.1.3.38). Catalysed by 4-amino-4-deoxychorismate lyase: 133800518.
* THF-polyglutamate => Tetrahydrofolate. THF-polyglutamate + (n-1) H2O <=> Tetrahydrofolate + (n-1) L-Glutamate (R04242, EC 3.4.19.9). Catalysed by gamma-glutamyl hydrolase: 133802200.

[Modules complete in this genome]
* Molybdenum cofactor biosynthesis, GTP => molybdenum cofactor (M00880)
